Protein sumoylation in Halcyon senegalensis

Class: Protein modification. Proteins placed by automatic annotation (unreviewed entries).

Other members. Genes: Nsmce2 (HALSEN_R12443, A0A851YKQ1), Pias1 (HALSEN_R10767, A0A851YL87), Pias2 (HALSEN_R03887, A0A851Z8G0), Pias4 (HALSEN_R01139, A0A851Z930), Pias3 (HALSEN_R00762, A0A851ZJM8)
